A KEGG organism pathway
Organism: Oncorhynchus keta (chum salmon) (Eukaryotes > Animals > Fishes > other Teleostei)
Derived from the reference map by orthology, which does not show that the pathway is active here.

## Interactions and regulation (reference wiring, genes placed by orthology)
Key: -> activation, -| inhibition, => induced expression, =| repressed expression, --- binding, -+- dissociation, ..> indirect effect, -/- lost interaction, ... state change.
118383184 [HGS] --- tsg101a
ran group (ran, 118362978 [RAN], 118363499 [RAN], 118395453 [RAN]) --- 118364996 [XPO1]/118381297 [XPO1]/118389179 [XPO1]
cdk9 phosphorylates nelfa/nelfcd/118368881 [WHSC2] and supt4h1/118385174 [SUPT5H]

## Genes
118362490: furin-1-like [K01349; EC 3.4.21.75]
118393914: furin-1 [K01349; EC 3.4.21.75]
furinb (118395756): furin (paired basic amino acid cleaving enzyme) b isoform X1 [K01349; EC 3.4.21.75]
118397387: furin-like [K01349; EC 3.4.21.75]
118400667: furin-like [K01349; EC 3.4.21.75]
118401133: furin-like isoform X1 [K01349; EC 3.4.21.75]
cdk9 (118387298): cyclin-dependent kinase 9 [K02211; EC 2.7.11.22, 2.7.11.23]
ppiab (118370347): peptidylprolyl isomerase Ab (cyclophilin A) [K03767; EC 5.2.1.8]
118385519: peptidyl-prolyl cis-trans isomerase A-like [K03767; EC 5.2.1.8]
118360988: histone acetyltransferase p300-like isoform X1 [K04498; EC 2.3.1.48]
118365443: histone acetyltransferase p300-like isoform X1 [K04498; EC 2.3.1.48]
118371725: LOW QUALITY PROTEIN: histone lysine acetyltransferase CREBBP-like [K04498; EC 2.3.1.48]
crebbpa (118376389): LOW QUALITY PROTEIN: CREB-binding protein [K04498; EC 2.3.1.48]
118384579: histone acetyltransferase p300 isoform X1 [K04498; EC 2.3.1.48]
118402990: histone acetyltransferase p300-like isoform X1 [K04498; EC 2.3.1.48]
118365778: histone acetyltransferase KAT2A [K06062; EC 2.3.1.48]
118372172: histone acetyltransferase KAT2A [K06062; EC 2.3.1.48]
118372220: histone acetyltransferase KAT2B isoform X1 [K06062; EC 2.3.1.48]
118397959: histone acetyltransferase KAT2B isoform X1 [K06062; EC 2.3.1.48]
118364237: uncharacterized protein LOC118364237 isoform X1 [K06454]
118366528: uncharacterized protein LOC118366528 [K06454]
118362978: GTP-binding nuclear protein Ran-like [K07936]
118363499: GTP-binding nuclear protein Ran isoform X1 [K07936]
ran (118375701): GTP-binding nuclear protein Ran [K07936]
118395453: GTP-binding nuclear protein Ran-like [K07936]
127919400: peptidyl-prolyl cis-trans isomerase NIMA-interacting 1-like [K09578; EC 5.2.1.8]
127922158: peptidyl-prolyl cis-trans isomerase NIMA-interacting 1-like [K09578; EC 5.2.1.8]
pin1 (127928012): peptidyl-prolyl cis-trans isomerase NIMA-interacting 1 isoform X1 [K09578; EC 5.2.1.8]
map1aa (118371368): LOW QUALITY PROTEIN: microtubule-associated protein 1A [K10429]
118371370: LOW QUALITY PROTEIN: microtubule-associated protein 1B-like [K10429]
118373909: microtubule-associated protein 1B-like isoform X1 [K10429]
118385401: microtubule-associated protein 1B-like isoform X1 [K10429]
118387398: microtubule-associated protein 1B-like [K10429]
118387937: microtubule-associated protein 1S-like [K10429]
118396387: microtubule-associated protein 1B-like isoform X1 [K10429]
118397593: microtubule-associated protein 1B-like [K10429]
smarcb1b (118387330): SWI/SNF-related matrix-associated actin-dependent regulator of chromatin subfamily B member 1b isoform X1 [K11648]
118393061: SWI/SNF-related matrix-associated actin-dependent regulator of chromatin subfamily B member 1 [K11648]
118379950: E3 SUMO-protein ligase RanBP2-like [K12172; EC 2.3.2.-]
118383184: hepatocyte growth factor-regulated tyrosine kinase substrate [K12182]
tsg101a (118396272): LOW QUALITY PROTEIN: tumor susceptibility 101a [K12183]
118359691: charged multivesicular body protein 4b-like [K12194]
118361342: charged multivesicular body protein 4c-like [K12194]
chmp4ba (118370063): charged multivesicular body protein 4b [K12194]
118388916: charged multivesicular body protein 4b-like [K12194]
118375420: charged multivesicular body protein 6-like [K12195]
chmp6b (118397643): charged multivesicular body protein 6 [K12195]
118359163: vacuolar protein sorting-associated protein 4B-like [K12196]
118390606: vacuolar protein sorting-associated protein 4B-like [K12196]
118394743: vacuolar protein sorting-associated protein 4B isoform X1 [K12196]
118396603: vacuolar protein sorting-associated protein 4A-like isoform X1 [K12196]
vps4a (118401330): vacuolar protein sorting-associated protein 4A [K12196]
118402030: vacuolar protein sorting-associated protein 4B-like isoform X1 [K12196]
118380286: programmed cell death 6-interacting protein-like isoform X1 [K12200]
pdcd6ip (118399558): programmed cell death 6-interacting protein isoform X1 [K12200]
118364996: exportin-1 [K14290]
118381297: exportin-1-like [K14290]
118389179: exportin-1 [K14290]
118360244: cleavage and polyadenylation specificity factor subunit 6/7 [K14398]
cpsf6 (118378230): cleavage and polyadenylation specificity factor subunit 6 isoform X1 [K14398]
118393982: cleavage and polyadenylation specificity factor subunit 6/7 [K14398]
supt4h1 (118373879): transcription elongation factor SPT4 [K15171]
118385174: LOW QUALITY PROTEIN: transcription elongation factor SPT5-like [K15172]
118368881: negative elongation factor A [K15179]
nelfa (118392105): negative elongation factor A [K15179]
nelfcd (118388695): negative elongation factor C/D [K15181]
ell (118359226): RNA polymerase II elongation factor ELL [K15183]
118389027: RNA polymerase II elongation factor ELL2-like isoform X1 [K15183]
118389851: RNA polymerase II elongation factor ELL-like [K15183]
118396748: RNA polymerase II elongation factor ELL2-like [K15183]
ell2 (118400547): RNA polymerase II elongation factor ELL2 isoform X1 [K15183]
118401191: RNA polymerase II elongation factor ELL2-like isoform X1 [K15183]
118360054: cyclin-T1-like isoform X2 [K15188]
118366976: cyclin-T2-like [K15188]
118371142: deoxynucleoside triphosphate triphosphohydrolase SAMHD1-like isoform X1 [K22544; EC 3.1.5.-]
127925092: LOW QUALITY PROTEIN: deoxynucleoside triphosphate triphosphohydrolase SAMHD1-like [K22544; EC 3.1.5.-]
118381638: lens epithelium-derived growth factor-like isoform X1 [K25057]
118357869: serine incorporator 5 [K25655]
serinc5 (118394075): serine incorporator 5 [K25655]

This pathway is Viral life cycle - HIV-1 - Oncorhynchus keta (chum salmon).
KEGG pathway oke03250
Class: Genetic Information Processing > Information processing in viruses
